(S)-allantoin degradation in Pyrenophora teres f. teres 0-1

Class: Nitrogen metabolism. Proteins placed by automatic annotation (unreviewed entries).

Sub-pathway: allantoate from (S)-allantoin
Step 1 of 1: allantoinase (EC 3.5.2.5). Genes: PTT_07249 (E3RH80)
  (S)-allantoin + H2O = allantoate + H(+) [RHEA:17029]
